Organism: Vigna radiata var. radiata. Proteins placed by automatic annotation (unreviewed entries).

Sub-pathway: phosphatidylethanolamine from CDP-diacylglycerol
Step 1 of 2: CDP-diacylglycerol--serine O-phosphatidyltransferase (EC 2.7.8.8). Genes: LOC106772597 (A0A1S3V8W0)
  a CDP-1,2-diacyl-sn-glycerol + L-serine = a 1,2-diacyl-sn-glycero-3-phospho-L-serine + CMP + H(+) [RHEA:16913]
Step 2 of 2: phosphatidylserine decarboxylase (EC 4.1.1.65). Genes: LOC106775841 (A0A1S3VJK6), LOC106776466 (A0A1S3VMI5)
  a 1,2-diacyl-sn-glycero-3-phospho-L-serine + H(+) = a 1,2-diacyl-sn-glycero-3-phosphoethanolamine + CO2 [RHEA:20828]

Sub-pathway: phosphatidylethanolamine from ethanolamine
Step 2 of 3: ethanolamine-phosphate cytidylyltransferase (EC 2.7.7.14). Genes: LOC106779607 (A0A1S3VXY4)
  phosphoethanolamine + CTP + H(+) = CDP-ethanolamine + diphosphate [RHEA:24592]

Not placed at a step:
Other members. Genes: LOC106769204 (A0A3Q0FBI8)

Pathway: phosphatidylethanolamine biosynthesis (phospholipid metabolism) in Vigna radiata var. radiata.
